Protoheme biosynthesis in Prosthecochloris vibrioformis

Class: Porphyrin-containing compound metabolism. Proteins placed by automatic annotation (unreviewed entries).

Member: coproporphyrin ferrochelatase (EC 4.99.1.9). Genes: FGF68_09010 (A0A5C4RY62)
  Fe-coproporphyrin III + 2 H(+) = coproporphyrin III + Fe(2+) [RHEA:49572]
